Phosphatidylinositol signaling pathway in Monodon monoceros

Class: Signal transduction. Proteins placed by automatic annotation (unreviewed entries).

Member. Genes: INPP4B (A0A8C6C177)
  1D-myo-inositol 3,4-bisphosphate + H2O = 1D-myo-inositol 3-phosphate + phosphate [RHEA:43388]
Member. Genes: INPP4A (A0A8C6BX04)
  1D-myo-inositol 3,4-bisphosphate + H2O = 1D-myo-inositol 3-phosphate + phosphate [RHEA:43388]
  1D-myo-inositol 1,3,4-trisphosphate + H2O = 1D-myo-inositol 1,3-bisphosphate + phosphate [RHEA:43392]
Member. Genes: INPP4A (A0A8C6BVQ2)
  1D-myo-inositol 1,3,4-trisphosphate + H2O = 1D-myo-inositol 1,3-bisphosphate + phosphate [RHEA:43392]
  1D-myo-inositol 3,4-bisphosphate + H2O = 1D-myo-inositol 3-phosphate + phosphate [RHEA:43388]
